Lipoprotein biosynthesis (signal peptide cleavage) in Anseongella ginsenosidimutans

Class: Protein modification. Proteins placed by automatic annotation (unreviewed entries).

Other members. Genes: lspA (EDD80_101326, A0A4R3KWG9)
